EMBL GEMs Kocuria polaris CMS 76or: Membrane Lipid Metabolism
Organism: Kocuria polaris CMS 76or
51 reactions and 15 genes.
The model file names no subsystems; reactions are grouped by the subsystem or pathway that their identifiers have in BiGG, VMH, KEGG or MetaCyc, so a group may be only a fragment of its pathway.

1. Acyl-CoA dehydrogenase (butanoyl-CoA), EC 1.3.99.3
   Butanoyl-CoA + FAD ⇌ Crotonoyl-CoA + FADH2  (cytosol)
   Genes: WP_035923467.1

2. 3-hydroxyacyl-CoA dehydratase (3-hydroxybutanoyl-CoA), EC 4.2.1.55
   (S)-3-Hydroxybutanoyl-CoA ⇌ Crotonoyl-CoA + H2O  (cytosol)
   Genes: WP_031282801.1 or WP_035923168.1 or WP_035927961.1 or WP_052132714.1 or WP_052132756.1

3. Acyl-CoA dehydrogenase (hexanoyl-CoA), EC 1.3.99.3
   FAD + Hexanoyl-CoA (n-C6:0CoA) ⇌ FADH2 + Trans-Hex-2-enoyl-CoA  (cytosol)
   Genes: WP_035923467.1

4. 3-hydroxyacyl-CoA dehydratase (3-hydroxyhexanoyl-CoA), EC 4.2.1.74
   (S)-3-Hydroxyhexanoyl-CoA ⇌ H2O + Trans-Hex-2-enoyl-CoA  (cytosol)
   Genes: WP_017833086.1 or WP_031282801.1 or WP_035923168.1 or WP_035927961.1 or WP_052132714.1 or WP_052132756.1

5. Acyl-CoA dehydrogenase (octanoyl-CoA), EC 1.3.99.3
   FAD + Octanoyl-CoA (n-C8:0CoA) ⇌ FADH2 + Trans-Oct-2-enoyl-CoA  (cytosol)
   Genes: WP_035923467.1

6. 3-hydroxyacyl-CoA dehydratase (3-hydroxyoctanoyl-CoA), EC 4.2.1.74
   (S)-3-Hydroxyoctanoyl-CoA ⇌ H2O + Trans-Oct-2-enoyl-CoA  (cytosol)
   Genes: WP_017833086.1 or WP_031282801.1 or WP_035923168.1 or WP_035927961.1 or WP_052132714.1 or WP_052132756.1

7. Acyl-CoA dehydrogenase (dodecanoyl-CoA), EC 1.3.99.3
   Dodecanoyl-CoA (n-C12:0CoA) + FAD → Trans-Dodec-2-enoyl-CoA + FADH2  (cytosol)
   Genes: WP_035923467.1

8. 3-hydroxyacyl-CoA dehydratase (3-hydroxydodecanoyl-CoA), EC 4.2.1.74
   (S)-3-Hydroxydodecanoyl-CoA ⇌ Trans-Dodec-2-enoyl-CoA + H2O  (cytosol)
   Genes: WP_031282801.1 or WP_035923168.1 or WP_035927961.1 or WP_052132714.1 or WP_052132756.1

9. Acyl-CoA dehydrogenase (tetradecanoyl-CoA), EC 1.3.99.3
   FAD + Tetradecanoyl-CoA (n-C14:0CoA) ⇌ FADH2 + Trans-Tetradec-2-enoyl-CoA  (cytosol)
   Genes: WP_035923467.1

10. 3-cis-2-trans-enoyl-CoA isomerase, EC 5.3.3.8
   Tetradecenoyl-CoA (n-C14:1CoA) ⇌ Trans-Tetradec-2-enoyl-CoA  (cytosol)
   Genes: WP_035923168.1 or WP_035927961.1 or WP_052132714.1 or WP_052132756.1

11. 3-hydroxyacyl-CoA dehydratase (3-hydroxytetradecanoyl-CoA), EC 4.2.1.74
   (S)-3-Hydroxytetradecanoyl-CoA ⇌ H2O + Trans-Tetradec-2-enoyl-CoA  (cytosol)
   Genes: WP_017833086.1 or WP_031282801.1 or WP_035923168.1 or WP_035927961.1 or WP_052132714.1 or WP_052132756.1

12. Acyl-CoA dehydrogenase (octadecanoyl-CoA)
   FAD + Stearoyl-CoA (n-C18:0CoA) ⇌ FADH2 + Trans-Octadec-2-enoyl-CoA  (cytosol)
   Genes: WP_035923467.1

13. 3-cis-2-trans-enoyl-CoA isomerase, EC 5.3.3.8
   Octadecenoyl-CoA (n-C18:1CoA) ⇌ Trans-Octadec-2-enoyl-CoA  (cytosol)
   Genes: WP_035923168.1 or WP_035927961.1 or WP_052132714.1 or WP_052132756.1

14. 3-hydroxyacyl-CoA dehydratase (3-hydroxyoctadecanoyl-CoA), EC 4.2.1.134
   (S)-3-Hydroxyoctadecanoyl-CoA ⇌ H2O + Trans-Octadec-2-enoyl-CoA  (cytosol)
   Genes: WP_035923168.1 or WP_035927961.1 or WP_052132714.1 or WP_052132756.1

15. 3-cis-2-trans-enoyl-CoA isomerase, EC 5.3.3.8
   Hexadecenoyl-CoA (n-C16:1CoA) ⇌ Trans-Hexadec-2-enoyl-CoA  (cytosol)
   Genes: WP_035923168.1 or WP_035927961.1 or WP_052132714.1 or WP_052132756.1

16. Acyl-CoA dehydrogenase (hexadecanoyl-CoA), EC 1.3.99.3
   FAD + Palmitoyl-CoA (n-C16:0CoA) ⇌ FADH2 + Trans-Hexadec-2-enoyl-CoA  (cytosol)
   Genes: WP_035923467.1

17. 3-hydroxyacyl-CoA dehydratase (3-hydroxyhexadecanoyl-CoA), EC 4.2.1.74
   (S)-3-Hydroxyhexadecanoyl-CoA ⇌ H2O + Trans-Hexadec-2-enoyl-CoA  (cytosol)
   Genes: WP_017833086.1 or WP_031282801.1 or WP_035923168.1 or WP_035927961.1 or WP_052132714.1 or WP_052132756.1

18. Phosphatidic acid synthase (Ecoli)
   Glycerol 3-phosphate + 0.14 Cis-hexadec-9-enoyl-[acyl-carrier protein] (n-C16:1) + 0.04 Myristoyl-ACP (n-C14:0ACP) + Cis-octadec-11-enoyl-[acyl-carrier protein] (n-C18:1) + 0.72 Palmitoyl-ACP (n-C16:0ACP) + 0.1 Cis-tetradec-7-enoyl-[acyl-carrier protein] (n-C14:1) → 2 Acyl carrier protein + 0.02 Phosphatidate (E.coli)  (cytosol)

19. Acetyl-CoA ACP transacylase, EC 2.3.1.86
   Acyl carrier protein + Acetyl-CoA ⇌ Acetyl-ACP + CoA  (cytosol)
   Genes: E2R59_RS12555

20. Malonyl-CoA-ACP transacylase, EC 2.3.1.86
   Acyl carrier protein + Malonyl-CoA ⇌ CoA + Malonyl-[acyl-carrier protein]  (cytosol)
   Genes: WP_035929846.1

21. CDP-Diacylglycerol synthetase (Ecoli)
   CTP + H+ + 0.02 Phosphatidate (E.coli) ⇌ Diphosphate + 0.02 CDPdiacylglycerol (E coli)  (cytosol)

22. Phosphatidylserine syntase (Ecoli)
   L-Serine + 0.02 CDPdiacylglycerol (E coli) ⇌ CMP + H+ + 0.02 Phosphatidylserine (Ecoli)  (cytosol)

23. Phosphatidylserine decarboxylase (Ecoli), EC 4.1.1.65
   H+ + 0.02 Phosphatidylserine (Ecoli) → CO2 + 0.02 Phosphatidylethanolamine (ecoli)  (cytosol)

24. Acetyl-CoA C-acetyltransferase, EC 2.3.1.9
   2 Acetyl-CoA ⇌ Acetoacetyl-CoA + CoA  (cytosol)
   Genes: WP_017833838.1 or WP_035927922.1 or WP_035927958.1 or WP_035930152.1

25. 3-hydroxyacyl-CoA dehydrogenase (acetoacetyl-CoA), EC 1.1.1.35
   Acetoacetyl-CoA + H+ + NADH ⇌ (S)-3-Hydroxybutanoyl-CoA + NAD+  (cytosol)
   Genes: WP_035923168.1 or WP_052132755.1

26. 3-hydroxyacyl-CoA dehydrogenase (acetoacetyl-CoA), EC 1.1.1.35
   (S)-3-Hydroxybutanoyl-CoA + NAD+ → Acetoacetyl-CoA + H+ + NADH  (cytosol)
   Genes: WP_035923168.1 or WP_035925563.1

27. 3-ketoacyl-CoA thiolase, EC 2.3.1.9
   Acetoacetyl-CoA + CoA → 2 Acetyl-CoA  (cytosol)
   Genes: WP_017833838.1

28. Acetyl-CoA C-acyltransferase (butanoyl-CoA) (r), EC 2.3.1.9
   Acetyl-CoA + Butanoyl-CoA ⇌ 3-Oxohexanoyl-CoA + CoA  (cytosol)
   Genes: WP_017833838.1 or WP_035930152.1

29. 3-hydroxyacyl-CoA dehydrogenase (3-oxohexanoyl-CoA), EC 1.1.1.35
   3-Oxohexanoyl-CoA + H+ + NADH ⇌ (S)-3-Hydroxyhexanoyl-CoA + NAD+  (cytosol)
   Genes: WP_035923168.1 or WP_052132755.1

30. 3-hydroxyacyl-CoA dehydrogenase (3-oxohexanoyl-CoA), EC 1.1.1.35
   (S)-3-Hydroxyhexanoyl-CoA + NAD+ → 3-Oxohexanoyl-CoA + H+ + NADH  (cytosol)
   Genes: WP_035923168.1 or WP_035925563.1

31. Acetyl-CoA C-acyltransferase (hexanoyl-CoA) (r), EC 2.3.1.9
   Acetyl-CoA + Hexanoyl-CoA (n-C6:0CoA) ⇌ 3-Oxooctanoyl-CoA + CoA  (cytosol)
   Genes: WP_017833838.1 or WP_035930152.1

32. 3-hydroxyacyl-CoA dehydrogenase (3-oxooctanoyl-CoA), EC 1.1.1.35
   3-Oxooctanoyl-CoA + H+ + NADH ⇌ (S)-3-Hydroxyoctanoyl-CoA + NAD+  (cytosol)
   Genes: WP_035923168.1 or WP_052132755.1

33. 3-hydroxyacyl-CoA dehydrogenase (3-oxooctanoyl-CoA), EC 1.1.1.35
   (S)-3-Hydroxyoctanoyl-CoA + NAD+ → 3-Oxooctanoyl-CoA + H+ + NADH  (cytosol)
   Genes: WP_035923168.1 or WP_035925563.1

34. Acetyl-CoA C-acyltransferase (octanoyl-CoA) (r), EC 2.3.1.9
   Acetyl-CoA + Octanoyl-CoA (n-C8:0CoA) ⇌ 3-Oxodecanoyl-CoA + CoA  (cytosol)
   Genes: WP_017833838.1 or WP_035930152.1

35. 3-hydroxyacyl-CoA dehydrogenase (3-oxodecanoyl-CoA), EC 1.1.1.35
   3-Oxodecanoyl-CoA + H+ + NADH ⇌ (S)-3-Hydroxydecanoyl-CoA + NAD+  (cytosol)
   Genes: WP_035923168.1 or WP_052132755.1

36. 3-hydroxyacyl-CoA dehydratase (3-hydroxydecanoyl-CoA), EC 4.2.1.74
   (S)-3-Hydroxydecanoyl-CoA ⇌ Trans-Dec-2-enoyl-CoA + H2O  (cytosol)
   Genes: WP_017833086.1 or WP_031282801.1 or WP_035923168.1 or WP_035927961.1 or WP_052132714.1 or WP_052132756.1

37. Acyl-CoA dehydrogenase (decanoyl-CoA), EC 1.3.99.3
   Decanoyl-CoA (n-C10:0CoA) + FAD ⇌ Trans-Dec-2-enoyl-CoA + FADH2  (cytosol)
   Genes: WP_035923467.1

38. 3-hydroxyacyl-CoA dehydrogenase (3-oxodecanoyl-CoA), EC 1.1.1.35
   (S)-3-Hydroxydecanoyl-CoA + NAD+ → 3-Oxodecanoyl-CoA + H+ + NADH  (cytosol)
   Genes: WP_035923168.1 or WP_035925563.1

39. Acetyl-CoA C-acyltransferase (dodecanoyl-CoA) (r), EC 2.3.1.9
   Acetyl-CoA + Dodecanoyl-CoA (n-C12:0CoA) ⇌ 3-Oxotetradecanoyl-CoA + CoA  (cytosol)
   Genes: WP_017833838.1 or WP_035930152.1

40. 3-hydroxyacyl-CoA dehydrogenase (3-oxotetradecanoyl-CoA), EC 1.1.1.35
   3-Oxotetradecanoyl-CoA + H+ + NADH ⇌ (S)-3-Hydroxytetradecanoyl-CoA + NAD+  (cytosol)
   Genes: WP_035923168.1 or WP_052132755.1

41. 3-hydroxyacyl-CoA dehydrogenase (3-oxotetradecanoyl-CoA), EC 1.1.1.35
   (S)-3-Hydroxytetradecanoyl-CoA + NAD+ → 3-Oxotetradecanoyl-CoA + H+ + NADH  (cytosol)
   Genes: WP_035923168.1 or WP_035925563.1

42. Acetyl-CoA C-acyltransferase (tetradecanoyl-CoA) (r), EC 2.3.1.9
   Acetyl-CoA + Tetradecanoyl-CoA (n-C14:0CoA) ⇌ 3-Oxohexadecanoyl-CoA + CoA  (cytosol)
   Genes: WP_017833838.1 or WP_035930152.1

43. 3-hydroxyacyl-CoA dehydrogenase (3-oxohexadecanoyl-CoA), EC 1.1.1.35
   3-Oxohexadecanoyl-CoA + H+ + NADH ⇌ (S)-3-Hydroxyhexadecanoyl-CoA + NAD+  (cytosol)
   Genes: WP_035923168.1 or WP_052132755.1

44. 3-hydroxyacyl-CoA dehydrogenase (3-oxohexadecanoyl-CoA), EC 1.1.1.35
   (S)-3-Hydroxyhexadecanoyl-CoA + NAD+ → 3-Oxohexadecanoyl-CoA + H+ + NADH  (cytosol)
   Genes: WP_035923168.1 or WP_035925563.1

45. Acetyl-CoA acyltransferase (hexadecanoyl-CoA), (r)
   3-Oxooctadecanoyl-CoA + CoA ⇌ Acetyl-CoA + Palmitoyl-CoA (n-C16:0CoA)  (cytosol)
   Genes: WP_017833838.1

46. Acetyl-CoA carboxylase, EC 6.4.1.2
   Acetyl-CoA + ATP + Bicarbonate → ADP + H+ + Malonyl-CoA + Phosphate  (cytosol)

47. Acetyl-CoA C-acyltransferase (decanoyl-CoA) (r), EC 2.3.1.9
   3-Oxododecanoyl-CoA + CoA → Acetyl-CoA + Decanoyl-CoA (n-C10:0CoA)  (cytosol)
   Genes: WP_017833838.1 or WP_035930152.1

48. 3-hydroxyacyl-CoA dehydrogenase (3-oxododecanoyl-CoA), EC 1.1.1.35
   3-Oxododecanoyl-CoA + H+ + NADH ⇌ (S)-3-Hydroxydodecanoyl-CoA + NAD+  (cytosol)
   Genes: WP_035923168.1 or WP_052132755.1

49. 3-hydroxyacyl-CoA dehydrogenase (3-oxododecanoyl-CoA), EC 1.1.1.35
   (S)-3-Hydroxydodecanoyl-CoA + NAD+ → 3-Oxododecanoyl-CoA + H+ + NADH  (cytosol)
   Genes: WP_035923168.1 or WP_035925563.1

50. 3-hydroxyacyl-CoA dehydrogenase (3-oxooctadecanoyl-CoA), peroxisomal, EC 1.1.1.35
   3-Oxooctadecanoyl-CoA + H+ + NADH ⇌ (S)-3-Hydroxyoctadecanoyl-CoA + NAD+  (cytosol)
   Genes: WP_035923168.1 or WP_052132755.1

51. 3-hydroxyacyl-CoA dehydrogenase (3-oxooctadecanoyl-CoA), EC 1.1.1.35
   (S)-3-Hydroxyoctadecanoyl-CoA + NAD+ → 3-Oxooctadecanoyl-CoA + H+ + NADH  (cytosol)
   Genes: WP_035923168.1

Genes: WP_017833838.1, WP_035927922.1, WP_035927958.1, WP_035930152.1, WP_035923467.1, E2R59_RS12555, WP_035923168.1, WP_035927961.1, WP_052132714.1, WP_052132756.1, WP_031282801.1, WP_017833086.1, WP_052132755.1, WP_035925563.1, WP_035929846.1